Organism: Porphyrobacter LM 6, genome GCF_001720465.1 (Alphaproteobacteria); 5 of 13 orthologous groups of one pathway present.

- PanB, Ketopantoate hydroxymethyltransferase (COG0413; EC 2.1.2.11): BG023_RS08855 (WP_069310119.1, 291 aa)
- PanC, Pantothenate synthetase (pantoate--beta-alanine ligase, AMP-forming) (COG0414; EC 6.3.2.1): BG023_RS01125 (WP_069308816.1, 288 aa)
- CoaBC, Phosphopantothenoylcysteine synthetase (COG0452; EC 4.1.1.36;EC 6.3.2.5): BG023_RS14265 (WP_069311369.1, 548 aa)
- CoaD, Phosphopantetheine adenylyltransferase (COG0669; EC 2.7.7.3): BG023_RS09050 (WP_069310148.1, 170 aa)
- CoaE, Dephospho-CoA kinase (COG0237; EC 2.7.1.24): BG023_RS02100 (WP_069308988.1, 194 aa)
Not found in this genome: PanE (COG1893), PanD (COG0853), GadA (COG0076), aPPS (COG1701), CoaA (COG1072), PanK (COG5146), PoK (COG1829), CAB4 (COG1019)

Pathway or system: Pantothenate/CoA biosynthesis.
